A KEGG organism pathway
Organism: Polaribacter reichenbachii (Prokaryotes > Bacteria > Bacteroidota > Polaribacter)
Projected from a reference pathway through KEGG orthologs, so not all of it need apply to this organism.
Only part of this genome's gene assignments is listed here.

Reactions:
- 3-Dehydrosphinganine => Sphinganine. Sphinganine + NADP+ <=> 3-Dehydrosphinganine + NADPH + H+ (R02978, EC 1.1.1.102). Catalysed by 3-dehydrosphinganine reductase: BW723_11010.
- Glucosylceramide => N-Acylsphingosine. Glucosylceramide + H2O <=> D-Glucose + N-Acylsphingosine (R01498, EC 3.2.1.45). Catalysed by glucosylceramidase: BW723_00390, BW723_00395, BW723_05925, BW723_07930.
- Lactosylceramide => Glucosylceramide. Lactosylceramide + H2O <=> Glucosylceramide + D-Galactose (R03355, EC 3.2.1.23). Catalysed by beta-galactosidase: BW723_00365, BW723_03845, BW723_03850, BW723_03860, BW723_04150, BW723_04250, BW723_04255, BW723_04305, BW723_04405, BW723_05930, BW723_06310, BW723_12075, BW723_14015, BW723_15665.
- Gangliotriaosylceramide-II3 sulfate => Lactosylceramide sulfate. Gangliotriaosylceramide-II3 sulfate + H2O <=> Lactosylceramide sulfate + N-Acetyl-D-galactosamine (R12963, EC 3.2.1.52). Catalysed by hexosaminidase: BW723_17150.
- Globoside => alpha-D-Galactosyl-(1->4)-beta-D-galactosyl-(1->4)-beta-D-glucosyl-(1<->1)-ceramide. alpha-D-Galactosyl-(1->4)-beta-D-galactosyl-(1->4)-beta-D-glucosyl-(1<->1)-ceramide + N-Acetyl-D-galactosamine <=> Globoside + H2O (R04184, EC 3.2.1.52). Catalysed by hexosaminidase: BW723_17150.
- N-Acetyl-D-galactosaminyl-(N-acetylneuraminyl)-D-galactosyl-D-glucosylceramide => GM3. N-Acetyl-D-galactosaminyl-(N-acetylneuraminyl)-D-galactosyl-D-glucosylceramide + H2O <=> GM3 + N-Acetyl-D-galactosamine (R04586, EC 3.2.1.52). Catalysed by hexosaminidase: BW723_17150.
- GA2 => Lactosylceramide. GA2 + H2O <=> Lactosylceramide + N-Acetyl-D-galactosamine (R03492, EC 3.2.1.52). Catalysed by hexosaminidase: BW723_17150.
- D-Glucosylsphingosine => Sphingosine. D-Glucosylsphingosine + H2O <=> D-Glucose + Sphingosine (R13178, EC 3.2.1.45). Catalysed by glucosylceramidase: BW723_00390, BW723_00395, BW723_05925, BW723_07930.

This pathway is Sphingolipid metabolism - Polaribacter reichenbachii.
KEGG pathway prn00600
Class: Metabolism > Lipid metabolism
